1000568.3 (emmamglass/ProbioticsAndWomensHealth): Sulfur metabolism
Organism: Megasphaera lornae
3 reactions and 3 genes.
The model file names no subsystems; reactions are grouped by the subsystem or pathway that their identifiers have in BiGG, VMH, KEGG or MetaCyc, so a group may be only a fragment of its pathway.
Identifiers like plm:Plim_0422 are KEGG genes, often of other species, which seem to stand in for this genome's matching genes.

reaction | equation | compartment | EC | gene rule | PMID
rxn33222_c: 3'-Phospho-5'-Adenylyl Sulfate 3'-Phosphohydrolase | H2O + 3-phosphoadenylylsulfate => Phosphate + APS | cytosol | 3.1.3.7 | plm:Plim_0422 or meg:DKB62_10820 | -
rxn07204_c: alkanesulfonate, reduced-FMN:oxygen oxidoreductase | Alkanesulfonate + O2 + FMNH2 <=> RCHO + H2O + FMN + Sulfite | cytosol | 1.14.14.5 | pam:PANA_1376 | -
rxn00949_c: L-Homocysteine Hydrogen-Sulfide-Lyase (Deaminating; 2-Oxobutanoate-Forming) | H2O + Homocysteine => NH3 + H+ + 2-Oxobutyrate + H2S | cytosol | 4.4.1.2 | - | -